Biotin metabolism in Lelliottia amnigena
Subsystem of Lelliottia_amnigena_S18_bc18_testmultiplegenomes (TheMEMOLab/SalmonMicrobialGenomeAtlas_SMGA), a genome-scale metabolic model of Lelliottia amnigena. It holds 8 reactions and 10 genes.

reaction | equation | compartment | EC | gene rule | PMID
AOXSr: 8-amino-7-oxononanoate synthase | L-alanine + proton + Pimeloyl-CoA <=> 8-Amino-7-oxononanoate + Carbon dioxide + Coenzyme A | cytosol | 2.3.1.47 | Lelliottia_amnigena_S18_bc18__testmultiplegenomes.RAST.CDS.4244 | -
AMAOTr: adenosylmethionine-8-amino-7-oxononanoate transaminase | 8-Amino-7-oxononanoate + S-Adenosyl-L-methionine <=> S-Adenosyl-4-methylthio-2-oxobutanoate + 7,8-Diaminononanoate | cytosol | 2.6.1.62 | Lelliottia_amnigena_S18_bc18__testmultiplegenomes.RAST.CDS.4242 | -
DBTS: dethiobiotin synthase | ATP + Carbon dioxide + 7,8-Diaminononanoate => ADP + Dethiobiotin + 3 proton + hydrogenphosphate | cytosol | 6.3.3.3 | Lelliottia_amnigena_S18_bc18__testmultiplegenomes.RAST.CDS.5169 or Lelliottia_amnigena_S18_bc18__testmultiplegenomes.RAST.CDS.4246 or Lelliottia_amnigena_S18_bc18__testmultiplegenomes.RAST.CDS.5168 | -
BACCLi: biotin-[acetyl-CoA-carboxylase] ligase, irreversible | Biotinyl-5-AMP + Diphosphate => ATP + Biotin + proton | cytosol | - | Lelliottia_amnigena_S18_bc18__testmultiplegenomes.RAST.CDS.2594 or Lelliottia_amnigena_S18_bc18__testmultiplegenomes.RAST.CDS.2593 | -
BSORx: Biotin sulfoxide reductase | d-biotin d-sulfoxide + proton + Nicotinamide adenine dinucleotide - reduced => Biotin + Water + Nicotinamide adenine dinucleotide | cytosol | - | Lelliottia_amnigena_S18_bc18__testmultiplegenomes.RAST.CDS.3054 or Lelliottia_amnigena_S18_bc18__testmultiplegenomes.RAST.CDS.3054 or Lelliottia_amnigena_S18_bc18__testmultiplegenomes.RAST.CDS.3054 | -
BSORy: Biotin sulfoxide reductase | d-biotin d-sulfoxide + proton + Nicotinamide adenine dinucleotide phosphate - reduced => Biotin + Water + Nicotinamide adenine dinucleotide phosphate | cytosol | 1.-.-.- | Lelliottia_amnigena_S18_bc18__testmultiplegenomes.RAST.CDS.3054 or Lelliottia_amnigena_S18_bc18__testmultiplegenomes.RAST.CDS.3054 | -
BTNPL: Holocarboxylase Synthestase (Biotin Protein Ligase) | Apocarboxylase (Lys residue) + Biotinyl-5-AMP => AMP + Holocarboxylase (biotin covalent bound to Lys residue of apoC) + proton | cytosol | - | Lelliottia_amnigena_S18_bc18__testmultiplegenomes.RAST.CDS.2594 or Lelliottia_amnigena_S18_bc18__testmultiplegenomes.RAST.CDS.2593 | -
BTNCLi: biotin-carboxyl-carrier-protein:carbon-dioxide ligase (ADP-forming) | Holocarboxylase (biotin covalent bound to Lys residue of apoC) + ATP + Bicarbonate => ADP + Carboxybiotin-carboxyl-carrier protein + proton + hydrogenphosphate | cytosol | - | (Lelliottia_amnigena_S18_bc18__testmultiplegenomes.RAST.CDS.2594 or Lelliottia_amnigena_S18_bc18__testmultiplegenomes.RAST.CDS.2593) and Lelliottia_amnigena_S18_bc18__testmultiplegenomes.RAST.CDS.2296 and Lelliottia_amnigena_S18_bc18__testmultiplegenomes.RAST.CDS.2297 | -